Pathway: Tryptophan metabolism - Drosophila miranda
KEGG pathway dmn00380
Organism: Drosophila miranda (Eukaryotes > Animals > Insects > Diptera)
Genes are placed on KEGG's reference pathway by orthology. The organism may not use every step.
Class: Metabolism > Amino acid metabolism

[Melatonin biosynthesis, animals, tryptophan => serotonin => melatonin (module M00037, partly present)]
Step 1: L-Tryptophan => 5-Hydroxy-L-tryptophan. Tetrahydrobiopterin + L-Tryptophan + Oxygen <=> 5-Hydroxy-L-tryptophan + Dihydrobiopterin + H2O (R01814, EC 1.14.16.4). Catalysed by tryptophan 5-monooxygenase: Trhn (108153552).
Step 2: 5-Hydroxy-L-tryptophan => Serotonin. 5-Hydroxy-L-tryptophan <=> Serotonin + CO2 (R02701, EC 4.1.1.28). Catalysed by aromatic-L-amino-acid/L-tryptophan decarboxylase: 108163291.
Step 3: Serotonin => N-Acetylserotonin. Acetyl-CoA + Serotonin <=> CoA + N-Acetylserotonin (R02911, EC 2.3.1.87). Catalysed by arylalkylamine N-acetyltransferase: speck (108160778), 117190948.
Step 4: N-Acetylserotonin => Melatonin. Reaction R03130. No gene is listed for this step.

[Further reactions]
L-Tryptophan => L-Formylkynurenine. L-Tryptophan + Oxygen <=> L-Formylkynurenine (R00678, EC 1.13.11.11). Catalysed by tryptophan 2,3-dioxygenase: vermilion (108165127).
L-Formylkynurenine => L-Kynurenine. L-Formylkynurenine + H2O <=> Formate + L-Kynurenine (R01959, EC 3.5.1.9). Catalysed by arylformamidase: 108163296.
L-Kynurenine => 3-Hydroxy-L-kynurenine. L-Kynurenine + Oxygen + NADPH + H+ <=> 3-Hydroxy-L-kynurenine + NADP+ + H2O (R01960, EC 1.14.13.9). Catalysed by kynurenine 3-monooxygenase: cn (108159127).
L-Tryptophan => Tryptamine. L-Tryptophan <=> Tryptamine + CO2 (R00685, EC 4.1.1.105, 4.1.1.28). Catalysed by aromatic-L-amino-acid/L-tryptophan decarboxylase: 108163291.
3-Hydroxyanthranilate => Cinnavalininate. 2 3-Hydroxyanthranilate + 4 Oxygen <=> Cinnavalininate + 2 Superoxide + 2 Hydrogen peroxide + 2 H+ (R02670, EC 1.11.1.6). Catalysed by catalase: 108153043, 108163455.
Indole-3-acetaldehyde => Indole-3-acetate. Indole-3-acetaldehyde + NAD+ + H2O <=> Indole-3-acetate + NADH + H+ (R02678, EC 1.2.1.3). Catalysed by aldehyde dehydrogenase (NAD+): 108156052, 108163578, 108163579; aldehyde dehydrogenase family 7 member A1: Aldh7A1 (108151959).
Formylanthranilate => Anthranilate. Formylanthranilate + H2O <=> Formate + Anthranilate (R00988, EC 3.5.1.9). Catalysed by arylformamidase: 108163296.
L-Kynurenine => 4-(2-Aminophenyl)-2,4-dioxobutanoate. L-Kynurenine + 2-Oxoglutarate <=> 4-(2-Aminophenyl)-2,4-dioxobutanoate + L-Glutamate (R01956, EC 2.6.1.7). Catalysed by kynurenine---oxoglutarate transaminase / cysteine-S-conjugate beta-lyase / glutamine---phenylpyruvate transaminase: Kyat (108155108).
3-Hydroxy-L-kynurenine => 4-(2-Amino-3-hydroxyphenyl)-2,4-dioxobutanoate. 3-Hydroxy-L-kynurenine + 2-Oxoglutarate <=> 4-(2-Amino-3-hydroxyphenyl)-2,4-dioxobutanoate + L-Glutamate (R04171, EC 2.6.1.7). Catalysed by kynurenine---oxoglutarate transaminase / cysteine-S-conjugate beta-lyase / glutamine---phenylpyruvate transaminase: Kyat.
3-Hydroxykynurenamine => 4,8-Dihydroxyquinoline. 3-Hydroxykynurenamine + Oxygen <=> 4,8-Dihydroxyquinoline + Ammonia + Hydrogen peroxide (R04907, EC 1.4.3.4). Catalysed by monoamine oxidase: shps (108156723).
2-Oxoadipate => Glutaryl-CoA. 2-Oxoadipate + CoA + NAD+ <=> Glutaryl-CoA + CO2 + NADH + H+ (R01933, EC 1.2.1.-). Catalysed by dihydrolipoyl dehydrogenase: 108151259; 2-oxoglutarate dehydrogenase E2 component (dihydrolipoamide succinyltransferase): 108154964; 2-oxoadipate dehydrogenase E1 component: 108154619.
Glutaryl-CoA => Crotonoyl-CoA. Glutaryl-CoA + Electron-transferring flavoprotein <=> Crotonoyl-CoA + Reduced electron-transferring flavoprotein + CO2 (R02488, EC 1.3.8.6). Catalysed by glutaryl-CoA dehydrogenase: 108162846.
Crotonoyl-CoA => (S)-3-Hydroxybutanoyl-CoA. (S)-3-Hydroxybutanoyl-CoA <=> Crotonoyl-CoA + H2O (R03026, EC 4.2.1.17). Catalysed by enoyl-CoA hydratase: Echs1 (108160619), 117193972; enoyl-CoA hydratase / long-chain 3-hydroxyacyl-CoA dehydrogenase: Mtpalpha (108161786).
Acetoacetyl-CoA => Acetyl-CoA. 2 Acetyl-CoA <=> CoA + Acetoacetyl-CoA (R00238, EC 2.3.1.9). Catalysed by acetyl-CoA C-acetyltransferase: Acat2 (108151204), Acat1 (108155958).
5-Hydroxy-N-formylkynurenine => 5-Hydroxykynurenine. 5-Hydroxy-N-formylkynurenine + H2O <=> 5-Hydroxykynurenine + Formate (R04911, EC 3.5.1.9). Catalysed by arylformamidase: 108163296.
5-Hydroxykynurenine => 5-Hydroxykynurenamine. 5-Hydroxykynurenamine + CO2 <=> 5-Hydroxykynurenine (R04909, EC 4.1.1.28). Catalysed by aromatic-L-amino-acid/L-tryptophan decarboxylase: 108163291.
5-Hydroxykynurenamine => 4,6-Dihydroxyquinoline. 5-Hydroxykynurenamine + H2O + Oxygen <=> 4,6-Dihydroxyquinoline + Ammonia + Hydrogen peroxide + H2O (R04908, EC 1.4.3.4). Catalysed by monoamine oxidase: shps.
Serotonin => 5-Hydroxyindoleacetaldehyde. Serotonin + H2O + Oxygen <=> 5-Hydroxyindoleacetaldehyde + Ammonia + Hydrogen peroxide (R02908, EC 1.4.3.4). Catalysed by monoamine oxidase: shps.
5-Hydroxyindoleacetaldehyde => 5-Hydroxyindoleacetate. 5-Hydroxyindoleacetaldehyde + NAD+ + H2O <=> 5-Hydroxyindoleacetate + H+ + NADH (R04903, EC 1.2.1.3). Catalysed by aldehyde dehydrogenase (NAD+): 108156052, 108163578, 108163579; aldehyde dehydrogenase family 7 member A1: Aldh7A1.
Tryptamine => Indole-3-acetaldehyde. Tryptamine + H2O + Oxygen <=> Indole-3-acetaldehyde + Ammonia + Hydrogen peroxide (R02173, EC 1.4.3.4). Catalysed by monoamine oxidase: shps.
